NAD biosynthesis in Loigolactobacillus backii TMW 1.1989

Genome GCF_001663675.1 (Bacilli); 4 of 9 orthologous groups present.

- PncB, Nicotinate phosphoribosyltransferase (COG1488; EC 6.3.4.21): AYR53_RS00155 (WP_068280044.1, 491 aa)
  5-phospho-alpha-D-ribose 1-diphosphate + nicotinate + ATP + H2O = nicotinate beta-D-ribonucleotide + ADP + phosphate + diphosphate
- NadD, Nicotinate mononucleotide adenylyltransferase (COG1057; EC 2.7.7.18): AYR53_RS08145 (WP_068280842.1, 213 aa)
  nicotinate beta-D-ribonucleotide + ATP + H(+) = deamido-NAD(+) + diphosphate
- NadE, NAD+ synthase (COG0171; EC 6.3.1.5): AYR53_RS00150 (WP_068280047.1, 275 aa)
  deamido-NAD(+) + NH4(+) + ATP = AMP + diphosphate + NAD(+) + H(+)
- PncC, Nicotinamide mononucleotide deamidase (COG1546; EC 3.5.1.42): AYR53_RS00480 (WP_068279958.1, 153 aa), AYR53_RS11490 (WP_068225331.1, 415 aa)
  beta-nicotinamide D-ribonucleotide + H2O = nicotinate beta-D-ribonucleotide + NH4(+)
Not found in this genome: NadB (COG0029), NadA (COG0379), NadC (COG0157), NadR (COG1056), NadR3 (COG3172)
